Gut microbiome atlas model msp_1999: Glutathione metabolism
Organism: unclassified ML615J-28 Tenericutes (metagenomic species pangenome msp_1999)
4 reactions.
The model file names no subsystems; reactions are grouped by the subsystem or pathway that their identifiers have in BiGG, VMH, KEGG or MetaCyc, so a group may be only a fragment of its pathway.

1. Glutathione:hydrogen-peroxide oxidoreductase, EC 1.11.1.9
   H2O2 + 2 GSH → 2 H2O + Oxidized glutathione  (cytosol)

2. glutathione hydralase (periplasmic), EC 2.3.2.2, 3.4.11.4
   H2O + GSH ⇌ L-Glutamate + Cys-Gly  (cytosol)

3. membrane alanyl aminopeptidase, EC 3.4.11.2, 3.4.11.1, 3.4.11.23, 3.4.13.3
   H2O + Cys-Gly ⇌ Glycine + L-Cysteine  (cytosol)

4. S-adenosylmethioninamine:cadaverine 3-aminopropyltransferase, EC 2.5.1.16
   S-Adenosylmethioninamine + Cadaverine → H+ + 5-Methylthioadenosine + Aminopropylcadaverine  (cytosol)